Pathway: Fatty acid biosynthesis - Humulus lupulus (common hop)
KEGG pathway hlp00061
Organism: Humulus lupulus (common hop) (Eukaryotes > Plants > Eudicots > Hemp family)
Projected from a reference pathway through KEGG orthologs, so not all of it need apply to this organism.
Only part of this genome's gene assignments is listed here.
Class: Metabolism > Lipid metabolism

[Fatty acid biosynthesis, elongation (module M00083, complete in this genome)]
1) Acetyl-[acyl-carrier protein] + Malonyl-[acyl-carrier protein] => Acetoacetyl-[acp]. Acetyl-[acyl-carrier protein] + Malonyl-[acyl-carrier protein] <=> Acetoacetyl-[acp] + CO2 + Acyl-carrier protein (R04355, EC 2.3.1.179). Catalysed by 3-oxoacyl-[acyl-carrier-protein] synthase II: 133802601, 133818436.
2) Acetoacetyl-[acp] <=> (3R)-3-Hydroxybutanoyl-[acyl-carrier protein]. (3R)-3-Hydroxybutanoyl-[acyl-carrier protein] + NADP+ <=> Acetoacetyl-[acp] + NADPH + H+ (R04533, EC 1.1.1.100). Catalysed by 3-oxoacyl-[acyl-carrier protein] reductase: 133822329.
3) (3R)-3-Hydroxybutanoyl-[acyl-carrier protein] <=> But-2-enoyl-[acyl-carrier protein]. Reaction R04428.
4) But-2-enoyl-[acyl-carrier protein] <=> Butyryl-[acp]. Butyryl-[acp] + NADP+ <=> But-2-enoyl-[acyl-carrier protein] + NADPH + H+ (R04430, EC 1.3.1.-). Catalysed by mitochondrial enoyl-[acyl-carrier protein] reductase / trans-2-enoyl-CoA reductase: 133788482.
5) Butyryl-[acp] + Malonyl-[acyl-carrier protein] => 3-Oxohexanoyl-[acp]. Butyryl-[acp] + Malonyl-[acyl-carrier protein] <=> 3-Oxohexanoyl-[acp] + CO2 + Acyl-carrier protein (R04952, EC 2.3.1.179). Catalysed by 3-oxoacyl-[acyl-carrier-protein] synthase II: 133802601, 133818436.
6) 3-Oxohexanoyl-[acp] <=> (3R)-3-Hydroxyhexanoyl-[acyl-carrier protein]. (3R)-3-Hydroxyhexanoyl-[acyl-carrier protein] + NADP+ <=> 3-Oxohexanoyl-[acp] + NADPH + H+ (R04953, EC 1.1.1.100). Catalysed by 3-oxoacyl-[acyl-carrier protein] reductase: 133822329.
7) (3R)-3-Hydroxyhexanoyl-[acyl-carrier protein] <=> trans-Hex-2-enoyl-[acp]. Reaction R04954.
8) trans-Hex-2-enoyl-[acp] <=> Hexanoyl-[acp]. Hexanoyl-[acp] + NADP+ <=> trans-Hex-2-enoyl-[acp] + NADPH + H+ (R04956, EC 1.3.1.-). Catalysed by mitochondrial enoyl-[acyl-carrier protein] reductase / trans-2-enoyl-CoA reductase: 133788482.
9) Hexanoyl-[acp] + Malonyl-[acyl-carrier protein] => 3-Oxooctanoyl-[acp]. Hexanoyl-[acp] + Malonyl-[acyl-carrier protein] <=> 3-Oxooctanoyl-[acp] + CO2 + Acyl-carrier protein (R04957, EC 2.3.1.179). Catalysed by 3-oxoacyl-[acyl-carrier-protein] synthase II: 133802601, 133818436.
10) 3-Oxooctanoyl-[acp] <=> (3R)-3-Hydroxyoctanoyl-[acyl-carrier protein]. (3R)-3-Hydroxyoctanoyl-[acyl-carrier protein] + NADP+ <=> 3-Oxooctanoyl-[acp] + NADPH + H+ (R04536, EC 1.1.1.100). Catalysed by 3-oxoacyl-[acyl-carrier protein] reductase: 133822329.
11) (3R)-3-Hydroxyoctanoyl-[acyl-carrier protein] <=> trans-Oct-2-enoyl-[acp]. Reaction R04537.
12) trans-Oct-2-enoyl-[acp] <=> Octanoyl-[acp]. Octanoyl-[acp] + NADP+ <=> trans-Oct-2-enoyl-[acp] + NADPH + H+ (R04959, EC 1.3.1.-). Catalysed by mitochondrial enoyl-[acyl-carrier protein] reductase / trans-2-enoyl-CoA reductase: 133788482.
13) Octanoyl-[acp] + Malonyl-[acyl-carrier protein] => 3-Oxodecanoyl-[acp]. Octanoyl-[acp] + Malonyl-[acyl-carrier protein] <=> 3-Oxodecanoyl-[acp] + CO2 + Acyl-carrier protein (R04960, EC 2.3.1.179). Catalysed by 3-oxoacyl-[acyl-carrier-protein] synthase II: 133802601, 133818436.
14) 3-Oxodecanoyl-[acp] <=> (3R)-3-Hydroxydecanoyl-[acyl-carrier protein]. (3R)-3-Hydroxydecanoyl-[acyl-carrier protein] + NADP+ <=> 3-Oxodecanoyl-[acp] + NADPH (R04534, EC 1.1.1.100). Catalysed by 3-oxoacyl-[acyl-carrier protein] reductase: 133822329.
15) (3R)-3-Hydroxydecanoyl-[acyl-carrier protein] <=> trans-Dec-2-enoyl-[acp]. Reaction R04535.
16) trans-Dec-2-enoyl-[acp] <=> Decanoyl-[acp]. Decanoyl-[acp] + NADP+ <=> trans-Dec-2-enoyl-[acp] + NADPH + H+ (R04962, EC 1.3.1.-). Catalysed by mitochondrial enoyl-[acyl-carrier protein] reductase / trans-2-enoyl-CoA reductase: 133788482.
17) Decanoyl-[acp] + Malonyl-[acyl-carrier protein] => 3-Oxododecanoyl-[acp]. Decanoyl-[acp] + Malonyl-[acyl-carrier protein] <=> 3-Oxododecanoyl-[acp] + CO2 + Acyl-carrier protein (R04963, EC 2.3.1.179). Catalysed by 3-oxoacyl-[acyl-carrier-protein] synthase II: 133802601, 133818436.
18) 3-Oxododecanoyl-[acp] <=> (3R)-3-Hydroxydodecanoyl-[acyl-carrier protein]. (3R)-3-Hydroxydodecanoyl-[acyl-carrier protein] + NADP+ <=> 3-Oxododecanoyl-[acp] + NADPH + H+ (R04964, EC 1.1.1.100). Catalysed by 3-oxoacyl-[acyl-carrier protein] reductase: 133822329.
19) (3R)-3-Hydroxydodecanoyl-[acyl-carrier protein] <=> trans-Dodec-2-enoyl-[acp]. Reaction R04965.
20) trans-Dodec-2-enoyl-[acp] <=> Dodecanoyl-[acyl-carrier protein]. Dodecanoyl-[acyl-carrier protein] + NADP+ <=> trans-Dodec-2-enoyl-[acp] + NADPH + H+ (R04725, EC 1.3.1.-). Catalysed by mitochondrial enoyl-[acyl-carrier protein] reductase / trans-2-enoyl-CoA reductase: 133788482.
21) Dodecanoyl-[acyl-carrier protein] + Malonyl-[acyl-carrier protein] => 3-Oxotetradecanoyl-[acp]. Dodecanoyl-[acyl-carrier protein] + Malonyl-[acyl-carrier protein] <=> 3-Oxotetradecanoyl-[acp] + CO2 + Acyl-carrier protein (R04726, EC 2.3.1.179). Catalysed by 3-oxoacyl-[acyl-carrier-protein] synthase II: 133802601, 133818436.
22) 3-Oxotetradecanoyl-[acp] <=> (3R)-3-Hydroxytetradecanoyl-[acyl-carrier protein]. (3R)-3-Hydroxytetradecanoyl-[acyl-carrier protein] + NADP+ <=> 3-Oxotetradecanoyl-[acp] + NADPH + H+ (R04566, EC 1.1.1.100). Catalysed by 3-oxoacyl-[acyl-carrier protein] reductase: 133822329.
23) (3R)-3-Hydroxytetradecanoyl-[acyl-carrier protein] <=> trans-Tetradec-2-enoyl-[acp]. Reaction R04568.
24) trans-Tetradec-2-enoyl-[acp] <=> Tetradecanoyl-[acp]. Tetradecanoyl-[acp] + NADP+ <=> trans-Tetradec-2-enoyl-[acp] + NADPH + H+ (R04967, EC 1.3.1.-). Catalysed by mitochondrial enoyl-[acyl-carrier protein] reductase / trans-2-enoyl-CoA reductase: 133788482.
25) Tetradecanoyl-[acp] + Malonyl-[acyl-carrier protein] => 3-Oxohexadecanoyl-[acp]. Tetradecanoyl-[acp] + Malonyl-[acyl-carrier protein] <=> 3-Oxohexadecanoyl-[acp] + CO2 + Acyl-carrier protein (R04968, EC 2.3.1.179). Catalysed by 3-oxoacyl-[acyl-carrier-protein] synthase II: 133802601, 133818436.
26) 3-Oxohexadecanoyl-[acp] <=> (3R)-3-Hydroxypalmitoyl-[acyl-carrier protein]. (3R)-3-Hydroxypalmitoyl-[acyl-carrier protein] + NADP+ <=> 3-Oxohexadecanoyl-[acp] + NADPH + H+ (R04543, EC 1.1.1.100). Catalysed by 3-oxoacyl-[acyl-carrier protein] reductase: 133822329.
27) (3R)-3-Hydroxypalmitoyl-[acyl-carrier protein] <=> trans-Hexadec-2-enoyl-[acp]. Reaction R04544.
28) trans-Hexadec-2-enoyl-[acp] <=> Hexadecanoyl-[acp]. Hexadecanoyl-[acp] + NADP+ <=> trans-Hexadec-2-enoyl-[acp] + NADPH + H+ (R04970, EC 1.3.1.-). Catalysed by mitochondrial enoyl-[acyl-carrier protein] reductase / trans-2-enoyl-CoA reductase: 133788482.

[Fatty acid biosynthesis, initiation (module M00082, partly present)]
1) Acetyl-CoA <=> Malonyl-CoA. ATP + Acetyl-CoA + HCO3- <=> ADP + Orthophosphate + Malonyl-CoA (R00742, EC 6.4.1.2). Catalysed by acetyl-CoA carboxylase, biotin carboxylase subunit: 133800080; acetyl-CoA carboxylase carboxyl transferase subunit beta: 133824347; acetyl-CoA carboxylase / biotin carboxylase 1: 133805312.
2) Malonyl-CoA => Malonyl-[acyl-carrier protein]. Reaction R01626.
3) From the substrate of step 1: Acetyl-CoA => Acetyl-[acyl-carrier protein]. Reaction R01624.
4) Acetyl-[acyl-carrier protein] + Malonyl-[acyl-carrier protein] => Acetoacetyl-[acp]. Reaction R04355 (133802601, 133818436), as in step 1 of module M00083.
* Alternative to steps 3-4: Acetyl-CoA + Malonyl-[acyl-carrier protein] => Acetoacetyl-[acp]. Acetyl-CoA + Malonyl-[acyl-carrier protein] <=> Acetoacetyl-[acp] + CoA + CO2 (R10707, EC 2.3.1.180). Catalysed by 3-oxoacyl-[acyl-carrier-protein] synthase III: 133778205.

[Further reactions]
* Hexadecanoic acid => Palmitoyl-CoA. ATP + Hexadecanoic acid + CoA <=> AMP + Palmitoyl-CoA + Diphosphate (R01280, EC 6.2.1.3). Catalysed by long-chain-fatty-acid---CoA ligase: 133778593, 133790359, 133819215.
* Acyl-[acyl-carrier protein] + Malonyl-[acyl-carrier protein] => 3-Oxoacyl-[acyl-carrier protein]. Acyl-[acyl-carrier protein] + Malonyl-[acyl-carrier protein] <=> 3-Oxoacyl-[acyl-carrier protein] + CO2 + Acyl-carrier protein (R02768, EC 2.3.1.179). Catalysed by 3-oxoacyl-[acyl-carrier-protein] synthase II: 133802601, 133818436.
* 3-Oxoacyl-[acyl-carrier protein] <=> (3R)-3-Hydroxyacyl-[acyl-carrier protein]. (3R)-3-Hydroxyacyl-[acyl-carrier protein] + NADP+ <=> 3-Oxoacyl-[acyl-carrier protein] + NADPH + H+ (R02767, EC 1.1.1.100). Catalysed by 3-oxoacyl-[acyl-carrier protein] reductase: 133822329.
* trans-2,3-Dehydroacyl-[acyl-carrier protein] <=> Acyl-[acyl-carrier protein]. Acyl-[acyl-carrier protein] + NADP+ <=> trans-2,3-Dehydroacyl-[acyl-carrier protein] + NADPH + H+ (R01404, EC 1.3.1.-). Catalysed by mitochondrial enoyl-[acyl-carrier protein] reductase / trans-2-enoyl-CoA reductase: 133788482.
* Hexadecanoyl-[acp] + Malonyl-[acyl-carrier protein] => 3-Oxostearoyl-[acp]. Hexadecanoyl-[acp] + Malonyl-[acyl-carrier protein] <=> 3-Oxostearoyl-[acp] + Acyl-carrier protein + CO2 (R07762, EC 2.3.1.179). Catalysed by 3-oxoacyl-[acyl-carrier-protein] synthase II: 133802601, 133818436.
* 3-Oxostearoyl-[acp] <=> (3R)-3-Hydroxyoctadecanoyl-[acyl-carrier protein]. 3-Oxostearoyl-[acp] + NADPH + H+ <=> (3R)-3-Hydroxyoctadecanoyl-[acyl-carrier protein] + NADP+ (R07763, EC 1.1.1.100). Catalysed by 3-oxoacyl-[acyl-carrier protein] reductase: 133822329.
* Long-chain fatty acid => Long-chain acyl-CoA. ATP + Long-chain fatty acid + CoA <=> AMP + Diphosphate + Long-chain acyl-CoA (R00390, EC 6.2.1.3). Catalysed by long-chain-fatty-acid---CoA ligase: 133778593, 133790359, 133819215.
* Malonate => Malonyl-CoA. ATP + Malonate + CoA <=> AMP + Diphosphate + Malonyl-CoA (R12300, EC 6.2.1.76, 6.2.1.-). Catalysed by malonyl-CoA/methylmalonyl-CoA synthetase: 133795760.

[Modules complete in this genome]
* beta-Oxidation, acyl-CoA synthesis (M00086)
* Fatty acid biosynthesis, elongation (M00083)
